L-leucine biosynthesis in Microbacterium lushaniae

Class: Amino-acid biosynthesis. Proteins placed by automatic annotation (unreviewed entries).

Sub-pathway: L-leucine from 3-methyl-2-oxobutanoate
Step 1 of 4: 2-isopropylmalate synthase (EC 2.3.3.13). Genes: leuA (F6J85_09150, A0A5J6L3V6)
  3-methyl-2-oxobutanoate + acetyl-CoA + H2O = (2S)-2-isopropylmalate + CoA + H(+) [RHEA:21524]
Step 2 of 4: 3-isopropylmalate dehydratase (EC 4.2.1.33). Genes: leuD (F6J85_10110, A0A5J6L4V6), leuC (F6J85_10115, A0A5J6L502)
  (2R,3S)-3-isopropylmalate = (2S)-2-isopropylmalate [RHEA:32287]
Step 3 of 4: 3-isopropylmalate dehydrogenase (EC 1.1.1.85). Genes: leuB (F6J85_10220, A0A5J6L497)
  (2R,3S)-3-isopropylmalate + NAD(+) = 4-methyl-2-oxopentanoate + CO2 + NADH [RHEA:32271]
Step 4 of 4: branched-chain-amino-acid transaminase (EC 2.6.1.42). Genes: F6J85_10215 (A0A5J6L4G8)
  L-leucine + 2-oxoglutarate = 4-methyl-2-oxopentanoate + L-glutamate [RHEA:18321]
  L-valine + 2-oxoglutarate = 3-methyl-2-oxobutanoate + L-glutamate [RHEA:24813]
  L-isoleucine + 2-oxoglutarate = (S)-3-methyl-2-oxopentanoate + L-glutamate [RHEA:24801]
